Base excision repair - Phocaeicola salanitronis
KEGG pathway bsa03410
Organism: Phocaeicola salanitronis (Prokaryotes > Bacteria > Bacteroidota > Phocaeicola)
Derived from the reference map by orthology, which does not show that the pathway is active here.
Class: Genetic Information Processing > Replication and repair

[Genes]
* Bacsa_1425: endonuclease III [K10773; EC 3.2.2.-, 4.2.99.18]
* Bacsa_0053: Uracil-DNA glycosylase [K03648; EC 3.2.2.27]
* Bacsa_2941: A/G-specific adenine glycosylase [K03575; EC 3.2.2.31]
* Bacsa_2699: exodeoxyribonuclease III Xth [K01142; EC 3.1.11.2]
* Bacsa_2385: DNA polymerase I [K02335; EC 2.7.7.7]
* Bacsa_1562: single-stranded-DNA-specific exonuclease RecJ [K07462; EC 3.1.-.-]
* Bacsa_0635: DNA ligase [K01972; EC 6.5.1.2]
